4 hydroxyphenylacetate catabolism in Burkholderia ubonensis MSMB22
Subsystem of EMBL GEMs Burkholderia ubonensis MSMB22, a genome-scale metabolic model of Burkholderia ubonensis MSMB22. It holds 8 reactions and 8 genes.
The model file names no subsystems; reactions are grouped by the subsystem or pathway that their identifiers have in BiGG, VMH, KEGG or MetaCyc, so a group may be only a fragment of its pathway.

- Flavin adenine dinucleotide reduced + O2 + 4-Hydroxyphenylacetate -> Flavin adenine dinucleotide oxidized + H2O + 3-4-Dihydroxyphenylacetate in the cytosol. 4 hydroxyphenylacetate 3 monooxygenase FADH2 (EC 1.14.14.9), encoded by WP_045567603.1.
- O2 + 3-4-Dihydroxyphenylacetate -> H+ + 2-Hydroxy-5-carboxymethylmuconate-Semialdehyde in the cytosol. 3 4 dihydroxyphenylacetate 2 3 dioxygenase (EC 1.13.11.15), encoded by WP_045564847.1.
- H2O + Nicotinamide adenine dinucleotide + 2-Hydroxy-5-carboxymethylmuconate-Semialdehyde -> 2 H+ + Nicotinamide adenine dinucleotide - reduced + 5-Carboxymethyl-2-hydroxymuconate in the cytosol. 4 carboxy 2 hydroxymuconate 6 semialdehyde dehydrogenase (EC 1.2.1.60), encoded by WP_045564846.1.
- 5-Carboxymethyl-2-hydroxymuconate -> 5-Carboxy-2-oxohept-3-enedioate in the cytosol. 5 carboxymethyl 2 hydroxymuconate delta isomerase (EC 5.3.3.10), encoded by WP_045564848.1.
- H+ + 5-Carboxy-2-oxohept-3-enedioate -> CO2 + 2-Hydroxyhepta-2-4-dienedioate in the cytosol. 5 carboxy 2 oxohept 3 enedioate decarboxylation, encoded by WP_045563822.1 or WP_045564844.1.
- H2O + 2-Hydroxyhepta-2-4-dienedioate -> 4-Hydroxy-2-ketopimelate in the cytosol. 2hh24dd hydratase, encoded by WP_045564849.1.
- 4-Hydroxy-2-ketopimelate -> Pyruvate + Succinic semialdehyde in the cytosol. 4h2kpi Lyase (EC 4.1.2.52), encoded by WP_045564850.1.
- H+ + Nicotinamide adenine dinucleotide - reduced + O2 + 4-Hydroxyphenylacetate -> H2O + Nicotinamide adenine dinucleotide + 3-4-Dihydroxyphenylacetate in the cytosol. 4 hydroxyphenylacetate 3 monooxygenase nadh (EC 1.14.14.9), encoded by WP_045567603.1.